Oxidative phosphorylation in Aureimonas pseudogalii

Class: Energy metabolism. Proteins placed by automatic annotation (unreviewed entries).

Member: cytochrome-c oxidase (EC 7.1.1.9). Genes: GGR04_001118 (A0A7W6E9N8), GGR04_000336 (A0A7W6H2D3), GGR04_002679 (A0A7W6H5C5)
  4 Fe(II)-[cytochrome c] + O2 + 8 H(+)(in) = 4 Fe(III)-[cytochrome c] + 2 H2O + 4 H(+)(out) [RHEA:11436]
